Organism: Malus domestica
Source: MapMan bin assignment (PLAZA 5.0)

Genes assigned to this bin (8):
MD03G1047600, MD03G1265000, MD03G1265300, MD04G1178200, MD11G1050100, MD11G1285200, MD12G1193800, MD16G1228100

MapMan bin: Cytoskeleton organisation > microfilament network > myosin microfilament-based motor protein activities > myosin adaptor protein (MadA)
Identifier: 20.2.4.4
Parent bin: Cytoskeleton organisation > microfilament network > myosin microfilament-based motor protein activities
